Calvin-Benson-Bassham cycle

Organism: Zea mays Oh43
Source: MaizeGDB_E2P2_Oh43 E2P2 pathway table (computationally predicted pathway/genome database)

Identifier: CALVIN-PWY
Synonyms: photosynthetic dark reactions; photosynthetic CO2 fixation; reductive pentose phosphate pathway; Calvin cycle; photosynthesis - dark reaction; carbon fixation; Calvin-Benson cycle
Pathway class: Autotrophic CO2 Fixation; Sugar Biosynthesis
Evidence in the reference record: computational

Summary (from the reference record of this pathway):
General Information: Rubisco (ribulose bisphosphate carboxylase/oxygenase) is a bifunctional enzyme that catalyzes both the carboxylation and oxygenation of D-ribulose-1,5-bisphosphate (RuBP). The carboxylation process is generally known as CO2 fixation (this pathway) whereas the oxygenation process is known as photorespiration (photorespiration). This pathway is the only pathway in plants that can catalyze the net fixation of CO2. Indeed, globally through the action of the metabolic process, three molecules CO2 are combined along with one Pi into a three-carbon sugar phosphate (D-glyceraldehyde 3-phosphate and glycerone phosphate, which interconvert and are also known as triose-P). This cycle occurs in the stroma of the chloroplasts. It is composed of 13 reactions catalyzed by 11 enzymes. The pathway has three distinct phases: (i) one of the major steps of the pathway is the carboxylation of RuBP by Rubisco into two molecules of 3-phospho-D-glycerate; (ii) the reduction of 3-phospho-D-glycerate into triose-P; and (iii) the regeneration of the primary acceptor RuBP. As a result, it takes three turns of the cycle to generate one net molecule of triose-P. This triose-P can have several fates: it can be used (i) to generate more RuBP (five turns of the cycle will generate an additional RuBP molecule if triose-P is reinvested); (ii) to produce starch in the chloroplast (see starch biosynthesis); (iii) to produce sucrose (see PWYQT-4428); or (iv) to be converted into 3-phospho-D-glycerate, thereby generating ATP and reductant [NAD(P)H] (Note: the latter two conversions occur in the cytosol and require triose-P to be exported from the chloroplast via the phosphate translocator in exchange from Pi from the cytosol). The Calvin cycle has many regulatory points of control, some of which are reviewed in. Three factors will be noted here that determine the rate of cycling of the pathway: (i) the rate of utilization of triose-P for the synthesis of carbohydrates and other compounds, (ii) light by way of the electron transport at the level of the redox regulation by the thioredoxin system, the modulation of enzymatic activity by NADPH and ATP, and changes in stromal pH and Mg2+; and (iii) the regulation of Rubisco by CO2 (of which the regulation by CPDQT-10 is an element; see CA1P biosynthesis).

Steps:
1. glycerone phosphate + D-glyceraldehyde 3-phosphate <=> β-D-fructofuranose 1,6-bisphosphate (EC 4.1.2.13; F16ALDOLASE-RXN)
   enzyme: fructose-bisphosphate aldolase, encoded by Zm00039ab010720, Zm00039ab115810, Zm00039ab127110, Zm00039ab145690, Zm00039ab205310, Zm00039ab277830, Zm00039ab341810, Zm00039ab373200, Zm00039ab394550, Zm00039ab416720
   follows step 9
2. β-D-fructofuranose 1,6-bisphosphate + H2O => β-D-fructofuranose 6-phosphate + phosphate (EC 3.1.3.11; F16BDEPHOS-RXN; location: periplasm (sensu Gram-negative Bacteria), cytosol)
   enzyme: fructose-bisphosphatase, encoded by Zm00039ab012270, Zm00039ab148170, Zm00039ab356040, Zm00039ab397730
3. β-D-fructofuranose 6-phosphate + D-glyceraldehyde 3-phosphate <=> D-erythrose 4-phosphate + D-xylulose 5-phosphate (EC 2.2.1.1; 2TRANSKETO-RXN)
   enzyme: transketolase, encoded by Zm00039ab087520, Zm00039ab385920
4. D-xylulose 5-phosphate <=> D-ribulose 5-phosphate (EC 5.1.3.1; RIBULP3EPIM-RXN)
   enzyme: ribulose-phosphate 3-epimerase, encoded by Zm00039ab005660, Zm00039ab324560, Zm00039ab410460
   follows step 12
5. D-ribulose 5-phosphate + ATP => H+ + D-ribulose-1,5-bisphosphate + ADP (EC 2.7.1.19; PHOSPHORIBULOKINASE-RXN)
   enzyme: phosphoribulokinase, encoded by Zm00039ab072420, Zm00039ab192300, Zm00039ab256810
   follows step 13
6. D-ribulose-1,5-bisphosphate + CO2 + H2O => 2 3-phospho-D-glycerate + 2 H+ (EC 4.1.1.39; RIBULOSE-BISPHOSPHATE-CARBOXYLASE-RXN)
   enzyme: ribulose-bisphosphate carboxylase, encoded by Zm00039ab027980, Zm00039ab093320, Zm00039ab131070, Zm00039ab131080, Zm00039ab185970, Zm00039ab186120, Zm00039ab186270, Zm00039ab186280, Zm00039ab186390, Zm00039ab186400, Zm00039ab186520, Zm00039ab186530, Zm00039ab186680, Zm00039ab186690, Zm00039ab186840, Zm00039ab186960, Zm00039ab191650, Zm00039ab201440, Zm00039ab287530, Zm00039ab444760, Zm00039ab444770, Zm00039ab445100, Zm00039ab445260, Zm00039ab445550, Zm00039ab445560, Zm00039ab445970, Zm00039ab448350, Zm00039ab448370
7. 3-phospho-D-glycerate + ATP <=> 3-phospho-D-glyceroyl phosphate + ADP (EC 2.7.2.3; PHOSGLYPHOS-RXN)
   enzyme: phosphoglycerate kinase, encoded by Zm00039ab047850, Zm00039ab152240, Zm00039ab237680, Zm00039ab297430, Zm00039ab360390
8. 3-phospho-D-glyceroyl phosphate + NADPH + H+ => D-glyceraldehyde 3-phosphate + phosphate + NADP+ (EC 1.2.1.13; 1.2.1.13-RXN)
   enzyme: glyceraldehyde-3-phosphate dehydrogenase (NADP(+)) (phosphorylating), encoded by Zm00039ab002420, Zm00039ab081340, Zm00039ab433520, Zm00039ab433670, Zm00039ab433680
9. D-glyceraldehyde 3-phosphate <=> glycerone phosphate (EC 5.3.1.1; TRIOSEPISOMERIZATION-RXN)
   enzyme: triose-phosphate isomerase, encoded by Zm00039ab038860, Zm00039ab104190, Zm00039ab106410, Zm00039ab125110, Zm00039ab307790, Zm00039ab326430, Zm00039ab342980, Zm00039ab353450, Zm00039ab375750
10. D-sedoheptulose 1,7-bisphosphate <=> glycerone phosphate + D-erythrose 4-phosphate (EC 4.1.2.13; SEDOBISALDOL-RXN)
   no enzyme is linked to this step in the database
11. H2O + D-sedoheptulose 1,7-bisphosphate => D-sedoheptulose 7-phosphate + phosphate (EC 3.1.3.37; SEDOHEPTULOSE-BISPHOSPHATASE-RXN)
   enzyme: sedoheptulose-bisphosphatase, encoded by Zm00039ab149250
12. D-sedoheptulose 7-phosphate + D-glyceraldehyde 3-phosphate <=> D-ribose 5-phosphate + D-xylulose 5-phosphate (EC 2.2.1.1; 1TRANSKETO-RXN)
   enzyme: transketolase, encoded by Zm00039ab087520, Zm00039ab385920
13. D-ribose 5-phosphate <=> D-ribulose 5-phosphate (EC 5.3.1.6; RIB5PISOM-RXN)
   enzyme: ribose-5-phosphate isomerase, encoded by Zm00039ab029810, Zm00039ab164480, Zm00039ab218330, Zm00039ab307140

Genes (74): Zm00039ab010720, Zm00039ab115810, Zm00039ab127110, Zm00039ab145690, Zm00039ab205310, Zm00039ab277830, Zm00039ab341810, Zm00039ab373200, Zm00039ab394550, Zm00039ab416720, Zm00039ab012270, Zm00039ab148170, Zm00039ab356040, Zm00039ab397730, Zm00039ab087520, Zm00039ab385920, Zm00039ab005660, Zm00039ab324560, Zm00039ab410460, Zm00039ab072420, Zm00039ab192300, Zm00039ab256810, Zm00039ab027980, Zm00039ab093320, Zm00039ab131070, Zm00039ab131080, Zm00039ab185970, Zm00039ab186120, Zm00039ab186270, Zm00039ab186280, Zm00039ab186390, Zm00039ab186400, Zm00039ab186520, Zm00039ab186530, Zm00039ab186680, Zm00039ab186690, Zm00039ab186840, Zm00039ab186960, Zm00039ab191650, Zm00039ab201440, Zm00039ab287530, Zm00039ab444760, Zm00039ab444770, Zm00039ab445100, Zm00039ab445260, Zm00039ab445550, Zm00039ab445560, Zm00039ab445970, Zm00039ab448350, Zm00039ab448370, Zm00039ab047850, Zm00039ab152240, Zm00039ab237680, Zm00039ab297430, Zm00039ab360390, Zm00039ab002420, Zm00039ab081340, Zm00039ab433520, Zm00039ab433670, Zm00039ab433680, Zm00039ab038860, Zm00039ab104190, Zm00039ab106410, Zm00039ab125110, Zm00039ab307790, Zm00039ab326430, Zm00039ab342980, Zm00039ab353450, Zm00039ab375750, Zm00039ab149250, Zm00039ab029810, Zm00039ab164480, Zm00039ab218330, Zm00039ab307140
